DTTP biosynthesis in Pyrobaculum ferrireducens

Class: Pyrimidine metabolism. Proteins placed by automatic annotation (unreviewed entries).

Member: thymidylate synthase (FAD) (EC 2.1.1.148). Genes: thyX (P186_0130, G7VEH4)
  dUMP + (6R)-5,10-methylene-5,6,7,8-tetrahydrofolate + NADPH + H(+) = dTMP + (6S)-5,6,7,8-tetrahydrofolate + NADP(+) [RHEA:29043]
